Organism: Mycobacterium botniense. Proteins placed by automatic annotation (unreviewed entries).

Sub-pathway: AMP from IMP
Step 1 of 2: adenylosuccinate synthase (EC 6.3.4.4). Genes: purA (MBOT_08900, A0A7I9XUB3)
  IMP + L-aspartate + GTP = N(6)-(1,2-dicarboxyethyl)-AMP + GDP + phosphate + 2 H(+) [RHEA:15753]
Step 2 of 2: adenylosuccinate lyase (EC 4.3.2.2). Genes: purB (MBOT_17310, A0A7I9XX57)
  N(6)-(1,2-dicarboxyethyl)-AMP = fumarate + AMP [RHEA:16853]
  (2S)-2-[5-amino-1-(5-phospho-beta-D-ribosyl)imidazole-4-carboxamido]succinate = 5-amino-1-(5-phospho-beta-D-ribosyl)imidazole-4-carboxamide + fumarate [RHEA:23920]

Pathway: AMP biosynthesis via de novo pathway (purine metabolism) in Mycobacterium botniense.
